Organism: Nocardia colli. Proteins placed by automatic annotation (unreviewed entries).

Sub-pathway: S-adenosyl-L-methionine from L-methionine
Step 1 of 1: methionine adenosyltransferase (EC 2.5.1.6). Genes: metK (F3087_33890, A0A5N0EAR0), metK (F3087_18505, A0A5N0EDY8)
  L-methionine + ATP + H2O = S-adenosyl-L-methionine + phosphate + diphosphate [RHEA:21080]

Pathway: S-adenosyl-L-methionine biosynthesis (amino-acid biosynthesis) in Nocardia colli.
